Protein homeostasis > ubiquitin-proteasome system > 26S proteasome > 20S core particle > alpha-type components > component alpha type-5
Trifolium pratense, MapMan bin assignment (PLAZA 5.0)

Identifier: 19.2.5.1.1.5
Parent bin: Protein homeostasis > ubiquitin-proteasome system > 26S proteasome > 20S core particle > alpha-type components

Genes assigned to this bin (1):
- TPR.G2495
